A KEGG organism pathway
Organism: Puribacter membranae HTMS3
The steps and any description are KEGG's general ones. This genome's genes are matched to them by orthology.
Only part of this genome's gene assignments is listed here.

## Reactions
* Acetyl-CoA <=> Malonyl-CoA. ATP + Acetyl-CoA + HCO3- <=> ADP + Orthophosphate + Malonyl-CoA (R00742, EC 6.4.1.2). Catalysed by acetyl-CoA carboxylase, biotin carboxylase subunit: accC (HTMS3_01150).

This pathway is Fatty acid biosynthesis - Puribacter membranae HTMS3.
KEGG pathway pmem00061
Class: Metabolism > Lipid metabolism
